Organism: Zea mays
Source: MapMan bin assignment (MapMan store resource 537)

Nuclear-encoded organellar (13):
LOC109943087, LOC103652617, LOC541776, Zm00001d021198, Zm00001d035375, Zm00001d034215, Zm00001d026323, Zm00001d045595, Zm00001d007570, LOC103652437, LOC541775, Zm00001d014049, Zm00001d030829

Plastid-encoded (PEP) complex (33):
- LOC103633614 (pentatricopeptide repeat-containing protein At1g74850, chloroplastic-like)
- LOC103627865 (P-loop guanosine triphosphatase YjiA)
- LOC100282874 (uncharacterized LOC100282874)
- LOC100382312 (Protein PLASTID TRANSCRIPTIONALLY ACTIVE 10)
- LOC100281154 (peptidoglycan binding domain containing protein)
- rpoC2 (RNA polymerase beta'' subunit)
- LOC100281184 (uncharacterized LOC100281184)
- LOC100273953 (plastid transcriptionally active 6)
- LOC100275546 (plastid transcriptionally active chromosome 12-like protein)
- LOC100272347l (uncharacterized LOC100272347)
- LOC100284988 (transcription termination factor nusG family protein)
- grmzm5g899366
- LOC100273331 (Protein PLASTID TRANSCRIPTIONALLY ACTIVE 7)
- Zm00001d010261
- LOC101027256 (uncharacterized LOC101027256)
- rpoB (RNA polymerase beta subunit)
- rpoA (RNA polymerase alpha subunit)
- LOC100278261 (Protein OSB2 chloroplastic)
- grmzm5g879235
- Zm00001d000270
- Zm00001d036307
- grmzm5g892247
- grmzm5g877454
- LOC100277516 (plastid transcriptionally active 18)
- LOC103643674 (fructokinase-like 2, chloroplastic)
- LOC103643502 (uncharacterized LOC103643502)
- LOC100383193 (Protein plastid transcriptionally active 16 chloroplastic)
- LOC100279779 (plastid transcriptionally active14)
- LOC100282002 (uncharacterized LOC100282002)
- LOC100276194 (uncharacterized LOC100276194)
- LOC100278908 (plastid redox insensitive2)
- MURE (UDP-N-acetylmuramoyl-L-alanyl-D-glutamate--2,6-diaminopimelate ligase MurE homolog, chloroplastic)
- rpoC1 (RNA polymerase beta' subunit)

MapMan bin: RNA biosynthesis > organelle machinery > RNA polymerase activities
Identifier: 15.6.1
Parent bin: RNA biosynthesis > organelle machinery
Child terms with annotated genes: RNA biosynthesis > organelle machinery > RNA polymerase activities > nuclear-encoded organellar RNA polymerase (NEP) (13); RNA biosynthesis > organelle machinery > RNA polymerase activities > plastid-encoded RNA polymerase (PEP) complex (33)
